Glycine, serine and threonine metabolism - Podospora bellae-mahoneyi
KEGG pathway pbel00260
Organism: Podospora bellae-mahoneyi (Eukaryotes > Fungi > Ascomycetes > Sordariomycetes)
Derived from the reference map by orthology, which does not show that the pathway is active here.
Only part of this genome's gene assignments is listed here.
Class: Metabolism > Amino acid metabolism

[Threonine biosynthesis, aspartate => homoserine => threonine (module M00018, complete in this genome)]
(1) L-Aspartate => 4-Phospho-L-aspartate. ATP + L-Aspartate <=> ADP + 4-Phospho-L-aspartate (R00480, EC 2.7.2.4). Catalysed by aspartate kinase: QC761_209650.
(2) 4-Phospho-L-aspartate => L-Aspartate 4-semialdehyde. L-Aspartate 4-semialdehyde + Orthophosphate + NADP+ <=> 4-Phospho-L-aspartate + NADPH + H+ (R02291, EC 1.2.1.11). Catalysed by aspartate-semialdehyde dehydrogenase: HOM2 (QC761_114990).
(3) L-Aspartate 4-semialdehyde <=> L-Homoserine. L-Homoserine + NAD+ <=> L-Aspartate 4-semialdehyde + NADH + H+ (R01773, EC 1.1.1.3). Catalysed by homoserine dehydrogenase: HOM6 (QC761_408260). Alternatively: L-Homoserine + NADP+ <=> L-Aspartate 4-semialdehyde + NADPH + H+ (R01775, EC 1.1.1.3). Catalysed by homoserine dehydrogenase: HOM6.
(4) L-Homoserine => O-Phospho-L-homoserine. ATP + L-Homoserine <=> ADP + O-Phospho-L-homoserine (R01771, EC 2.7.1.39). Catalysed by homoserine kinase: THR1_1 (QC761_209670).
(5) O-Phospho-L-homoserine => L-Threonine. O-Phospho-L-homoserine + H2O <=> L-Threonine + Orthophosphate (R01466, EC 4.2.3.1). Catalysed by threonine synthase: QC761_603950.

[Serine biosynthesis, glycerate-3P => serine (module M00020, complete in this genome)]
(1) 3-Phospho-D-glycerate <=> 3-Phosphonooxypyruvate. 3-Phospho-D-glycerate + NAD+ <=> 3-Phosphonooxypyruvate + NADH + H+ (R01513, EC 1.1.1.95). Catalysed by D-3-phosphoglycerate dehydrogenase / 2-oxoglutarate reductase: SER33 (QC761_205480), QC761_409430.
(2) 3-Phosphonooxypyruvate <=> O-Phospho-L-serine. O-Phospho-L-serine + 2-Oxoglutarate <=> 3-Phosphonooxypyruvate + L-Glutamate (R04173, EC 2.6.1.52). Catalysed by phosphoserine aminotransferase: SER1 (QC761_205580).
(3) O-Phospho-L-serine => L-Serine. O-Phospho-L-serine + H2O <=> L-Serine + Orthophosphate (R00582, EC 3.1.3.3). Catalysed by phosphoserine phosphatase: SER2 (QC761_119710).

[Glycine cleavage system (module M00621, complete in this genome)]
(1) Glycine + Lipoylprotein <=> [Protein]-S8-aminomethyldihydrolipoyllysine + CO2 (R03425, EC 1.4.4.2). Catalysed by glycine cleavage system P protein (glycine dehydrogenase): GCV2 (QC761_122300).
(2) [Protein]-S8-aminomethyldihydrolipoyllysine + Tetrahydrofolate <=> Dihydrolipoylprotein + 5,10-Methylenetetrahydrofolate + Ammonia (R04125, EC 2.1.2.10). Catalysed by glycine cleavage system T protein (aminomethyltransferase): GCV1 (QC761_113750).
(3) Dihydrolipoylprotein => Lipoylprotein. Dihydrolipoylprotein + NAD+ <=> Lipoylprotein + NADH + H+ (R03815, EC 1.8.1.4). Catalysed by dihydrolipoyl dehydrogenase: LPD1 (QC761_505810).
(4) From the substrate of step 2: Glycine + Tetrahydrofolate => Ammonia + 5,10-Methylenetetrahydrofolate. Glycine + Tetrahydrofolate + NAD+ <=> 5,10-Methylenetetrahydrofolate + Ammonia + CO2 + NADH + H+ (R01221, EC 1.4.1.27). Catalysed by glycine cleavage system P protein (glycine dehydrogenase): GCV2; dihydrolipoyl dehydrogenase: LPD1; glycine cleavage system T protein (aminomethyltransferase): GCV1; glycine cleavage system H protein: GCV3 (QC761_206200).

[Cysteine biosynthesis, homocysteine + serine => cysteine (module M00338, complete in this genome)]
(1) L-Serine + L-Homocysteine => L-Cystathionine. L-Serine + L-Homocysteine <=> L-Cystathionine + H2O (R01290, EC 4.2.1.22). Catalysed by cystathionine beta-synthase: CYS4 (QC761_703260).
(2) L-Cystathionine <=> L-Cysteine. L-Cystathionine + H2O <=> L-Cysteine + Ammonia + 2-Oxobutanoate (R01001, EC 4.4.1.1). Catalysed by cystathionine gamma-lyase: CYS3_1 (QC761_110800).

[Betaine degradation, bacteria, betaine => pyruvate (module M00975, partly present)]
(1) Betaine => N,N-Dimethylglycine. Reaction R13016.
(2) N,N-Dimethylglycine => Sarcosine. Reaction R01564 or R01565 or R13028.
(3) Sarcosine => Glycine. Sarcosine + H2O + Oxygen <=> Glycine + Formaldehyde + Hydrogen peroxide (R00610, EC 1.5.3.1). Catalysed by sarcosine oxidase / L-pipecolate oxidase: QC761_408970, QC761_602240.
(4) Glycine <=> L-Serine. 5,10-Methylenetetrahydrofolate + Glycine + H2O <=> Tetrahydrofolate + L-Serine (R00945, EC 2.1.2.1). Catalysed by glycine hydroxymethyltransferase: CBS2 (QC761_400660), SHM2 (QC761_508990).
(5) L-Serine => Pyruvate. L-Serine <=> Pyruvate + Ammonia (R00220, EC 4.3.1.17, 4.3.1.19). Catalysed by threonine dehydratase: QC761_201060, ILV1 (QC761_505320); L-serine/L-threonine ammonia-lyase: CHA1 (QC761_205885).

[Further reactions]
- L-Threonine <=> Glycine. L-Threonine <=> Glycine + Acetaldehyde (R00751, EC 4.1.2.48). Catalysed by threonine aldolase: QC761_102060.
- Glycine => Glyoxylate. Glycine + H2O + Oxygen <=> Glyoxylate + Ammonia + Hydrogen peroxide (R00366, EC 1.4.3.3). Catalysed by D-amino-acid oxidase: DAO1 (QC761_608470).
- Aminoacetone => Methylglyoxal. Aminoacetone + H2O + Oxygen <=> Methylglyoxal + Ammonia + Hydrogen peroxide (R02529, EC 1.4.3.21, 1.4.3.4). Catalysed by monoamine oxidase: QC761_403920; primary-amine oxidase: AMO1 (QC761_404140), QC761_504820, QC761_507980, QC761_509740.
- Glycine <=> Glyoxylate. Glycine + 2-Oxoglutarate <=> Glyoxylate + L-Glutamate (R00372, EC 2.6.1.44). Catalysed by alanine-glyoxylate transaminase / serine-glyoxylate transaminase / serine-pyruvate transaminase: QC761_308220.
- Glycine => 5-Aminolevulinate. Succinyl-CoA + Glycine <=> 5-Aminolevulinate + CoA + CO2 (R00830, EC 2.3.1.37). Catalysed by 5-aminolevulinate synthase: HEM1 (QC761_702200).
- Glycine <=> L-Allothreonine. L-Allothreonine <=> Glycine + Acetaldehyde (R06171, EC 4.1.2.48). Catalysed by threonine aldolase: QC761_102060.
- L-Allothreonine => L-2-Amino-3-oxobutanoic acid. L-Allothreonine + NADP+ <=> L-2-Amino-3-oxobutanoic acid + NADPH + H+ (R10851, EC 1.1.1.381). Catalysed by 3-hydroxy acid dehydrogenase / malonic semialdehyde reductase: QC761_602210.
- L-Threonine => 2-Oxobutanoate. L-Threonine <=> 2-Oxobutanoate + Ammonia (R00996, EC 4.3.1.19). Catalysed by threonine dehydratase: QC761_201060, ILV1; L-serine/L-threonine ammonia-lyase: CHA1.
- L-Serine <=> Hydroxypyruvate. L-Serine + Pyruvate <=> Hydroxypyruvate + L-Alanine (R00585, EC 2.6.1.51). Catalysed by alanine-glyoxylate transaminase / serine-glyoxylate transaminase / serine-pyruvate transaminase: QC761_308220.
- L-Serine <=> Glycine. L-Serine + Glyoxylate <=> Hydroxypyruvate + Glycine (R00588, EC 2.6.1.45). Catalysed by alanine-glyoxylate transaminase / serine-glyoxylate transaminase / serine-pyruvate transaminase: QC761_308220.
- L-Serine => L-Cysteine. L-Serine + Hydrogen sulfide <=> L-Cysteine + H2O (R00891, EC 4.2.1.22). Catalysed by cystathionine beta-synthase: CYS4.
- L-Serine => Phosphatidylserine. CDP-diacylglycerol + L-Serine <=> CMP + Phosphatidylserine (R01800, EC 2.7.8.8). Catalysed by CDP-diacylglycerol---serine O-phosphatidyltransferase: CHO1 (QC761_506080).
- L-Serine => L-Tryptophan. L-Serine + Indoleglycerol phosphate <=> L-Tryptophan + D-Glyceraldehyde 3-phosphate + H2O (R02722, EC 4.2.1.20). Catalysed by tryptophan synthase: TRP3_1 (QC761_311330).
- D-Glycerate => 3-Phospho-D-glycerate. ATP + D-Glycerate <=> ADP + 3-Phospho-D-glycerate (R01514, EC 2.7.1.31). Catalysed by D-glycerate 3-kinase: QC761_123800.
- 2-Phospho-D-glycerate <=> 3-Phospho-D-glycerate (R01518, EC 5.4.2.12). Catalysed by 2,3-bisphosphoglycerate-independent phosphoglycerate mutase: QC761_509150.

[Modules complete in this genome]
- Serine biosynthesis, glycerate-3P => serine (M00020)
- Cysteine biosynthesis, homocysteine + serine => cysteine (M00338)
- Threonine biosynthesis, aspartate => homoserine => threonine (M00018)
- Glycine cleavage system (M00621)
